Hydrogen sulfide biosynthesis in Vibrio proteolyticus NBRC 13287

Class: Sulfur metabolism. Proteins placed by automatic annotation (unreviewed entries).

Sub-pathway: sulfite from sulfate
Step 1 of 3: sulfate adenylyltransferase (EC 2.7.7.4). Genes: cysN (VPR01S_04_00660, U2ZFJ2), cysD (VPR01S_04_00670, U2ZZE1)
  sulfate + ATP + H(+) = adenosine 5'-phosphosulfate + diphosphate [RHEA:18133]
Step 2 of 3: adenylyl-sulfate kinase (EC 2.7.1.25). Genes: cysC (VPR01S_04_00640, U3B9G6)
  adenosine 5'-phosphosulfate + ATP = 3'-phosphoadenylyl sulfate + ADP + H(+) [RHEA:24152]
Step 3 of 3: phosphoadenylyl-sulfate reductase (thioredoxin) (EC 1.8.4.8). Genes: cysH (VPR01S_31_00220, U2ZP01)
  [thioredoxin]-disulfide + sulfite + adenosine 3',5'-bisphosphate + 2 H(+) = [thioredoxin]-dithiol + 3'-phosphoadenylyl sulfate [RHEA:11724]

Sub-pathway: hydrogen sulfide from sulfite (NADPH route)
Step 1 of 1: assimilatory sulfite reductase (NADPH) (EC 1.8.1.2). Genes: cysI (VPR01S_31_00210, U3A720), cysJ (VPR01S_31_00200, U3BIM7)
  hydrogen sulfide + 3 NADP(+) + 3 H2O = sulfite + 3 NADPH + 4 H(+) [RHEA:13801]
